Organism: Rhodamnia argentea. Proteins placed by automatic annotation (unreviewed entries).

Other members. Genes: LOC115753303 (A0A8B8QKK2)

Pathway: 7,8-dihydroneopterin triphosphate biosynthesis (cofactor biosynthesis) in Rhodamnia argentea.
